One subsystem of EMBL GEMs Spongiibacter marinus DSM 19753, a genome-scale metabolic model of Spongiibacter marinus DSM 19753: 114 reactions and 50 genes.
The model file names no subsystems; reactions are grouped by the subsystem or pathway that their identifiers have in BiGG, VMH, KEGG or MetaCyc, so a group may be only a fragment of its pathway.

1. 3-oxoacyl-[acyl-carrier-protein] reductase (n-C4:0), EC 1.1.1.100
   Acetoacetyl-ACP + H+ + NADPH <-> (3R)-3-Hydroxyacyl-[acyl-carrier protein] + NADP+  (cytosol)
   Genes: WP_027872923.1 or WP_027872927.1 or WP_027873160.1 or WP_027873524.1 or WP_027873557.1 or WP_027873800.1 or WP_027873856.1 or WP_027874924.1

2. 3-hydroxyacyl-[acyl-carrier-protein] dehydratase (n-C4:0), EC 4.2.1.58
   (3R)-3-Hydroxyacyl-[acyl-carrier protein] -> But-2-enoyl-[acyl-carrier protein] + H2O  (cytosol)
   Genes: WP_027873618.1 or WP_027874895.1

3. Enoyl-[acyl-carrier-protein] reductase (NADH) (n-C4:0), EC 2.3.1.-
   But-2-enoyl-[acyl-carrier protein] + H+ + NADH -> Butyryl-ACP (n-C4:0ACP) + NAD+  (cytosol)
   Genes: WP_027872965.1

4. 3-oxoacyl-[acyl-carrier-protein] synthase (n-C6:0), EC 2.3.1.86
   Butyryl-ACP (n-C4:0ACP) + H+ + Malonyl-[acyl-carrier protein] -> 3-Oxohexanoyl-[acyl-carrier protein] + Acyl carrier protein + CO2  (cytosol)
   Genes: WP_027873287.1 or WP_027873799.1 or WP_027874894.1

5. 3-oxoacyl-[acyl-carrier-protein] reductase (n-C6:0), EC 2.3.1.86
   3-Oxohexanoyl-[acyl-carrier protein] + H+ + NADPH <-> (R)-3-Hydroxyhexanoyl-[acyl-carrier protein] + NADP+  (cytosol)
   Genes: WP_027872923.1 or WP_027872927.1 or WP_027873160.1 or WP_027873524.1 or WP_027873557.1 or WP_027873800.1 or WP_027873856.1 or WP_027874924.1

6. 3-hydroxyacyl-[acyl-carrier-protein] dehydratase (n-C6:0), EC 4.2.1.59
   (R)-3-Hydroxyhexanoyl-[acyl-carrier protein] -> H2O + Trans-Hex-2-enoyl-[acyl-carrier protein]  (cytosol)
   Genes: WP_027873618.1 or WP_027874895.1

7. Enoyl-[acyl-carrier-protein] reductase (NADH) (n-C6:0), EC 2.3.1.-
   H+ + NADH + Trans-Hex-2-enoyl-[acyl-carrier protein] -> Hexanoyl-ACP (n-C6:0ACP) + NAD+  (cytosol)
   Genes: WP_027872965.1

8. 3-oxoacyl-[acyl-carrier-protein] synthase (n-C8:0), EC 2.3.1.86
   H+ + Hexanoyl-ACP (n-C6:0ACP) + Malonyl-[acyl-carrier protein] -> 3-Oxooctanoyl-[acyl-carrier protein] + Acyl carrier protein + CO2  (cytosol)
   Genes: WP_027873287.1 or WP_027873799.1 or WP_027874894.1

9. 3-oxoacyl-[acyl-carrier-protein] reductase (n-C8:0), EC 2.3.1.86
   3-Oxooctanoyl-[acyl-carrier protein] + H+ + NADPH <-> (R)-3-Hydroxyoctanoyl-[acyl-carrier protein] + NADP+  (cytosol)
   Genes: WP_027872923.1 or WP_027872927.1 or WP_027873160.1 or WP_027873524.1 or WP_027873557.1 or WP_027873800.1 or WP_027873856.1 or WP_027874924.1

10. 3-hydroxyacyl-[acyl-carrier-protein] dehydratase (n-C8:0), EC 4.2.1.59
   (R)-3-Hydroxyoctanoyl-[acyl-carrier protein] -> H2O + Trans-Oct-2-enoyl-[acyl-carrier protein]  (cytosol)
   Genes: WP_027873618.1 or WP_027874895.1

11. Enoyl-[acyl-carrier-protein] reductase (NADH) (n-C8:0), EC 2.3.1.-
   H+ + NADH + Trans-Oct-2-enoyl-[acyl-carrier protein] -> NAD+ + Octanoyl-ACP (n-C8:0ACP)  (cytosol)
   Genes: WP_027872965.1

12. 3-oxoacyl-[acyl-carrier-protein] synthase (n-C10:0), EC 2.3.1.86
   H+ + Malonyl-[acyl-carrier protein] + Octanoyl-ACP (n-C8:0ACP) -> 3-Oxodecanoyl-[acyl-carrier protein] + Acyl carrier protein + CO2  (cytosol)
   Genes: WP_027873287.1 or WP_027873799.1 or WP_027874894.1

13. 3-oxoacyl-[acyl-carrier-protein] reductase (n-C10:0), EC 2.3.1.86
   3-Oxodecanoyl-[acyl-carrier protein] + H+ + NADPH <-> (R)-3-Hydroxydecanoyl-[acyl-carrier protein] + NADP+  (cytosol)
   Genes: WP_027872923.1 or WP_027872927.1 or WP_027873160.1 or WP_027873524.1 or WP_027873557.1 or WP_027873800.1 or WP_027873856.1 or WP_027874924.1

14. 3-hydroxyacyl-[acyl-carrier-protein] dehydratase (n-C10:0), EC 4.2.1.59
   (R)-3-Hydroxydecanoyl-[acyl-carrier protein] -> H2O + Trans-Dec-2-enoyl-[acyl-carrier protein]  (cytosol)
   Genes: WP_027873618.1 or WP_027874895.1

15. Enoyl-[acyl-carrier-protein] reductase (NADH) (n-C10:0), EC 2.3.1.-
   H+ + NADH + Trans-Dec-2-enoyl-[acyl-carrier protein] -> Decanoyl-ACP (n-C10:0ACP) + NAD+  (cytosol)
   Genes: WP_027872965.1

16. 3-oxoacyl-[acyl-carrier-protein] synthase (n-C12:0), EC 2.3.1.86
   Decanoyl-ACP (n-C10:0ACP) + H+ + Malonyl-[acyl-carrier protein] -> 3-Oxododecanoyl-[acyl-carrier protein] + Acyl carrier protein + CO2  (cytosol)
   Genes: WP_027873287.1 or WP_027873799.1 or WP_027874894.1

17. 3-oxoacyl-[acyl-carrier-protein] reductase (n-C12:0), EC 2.3.1.86
   3-Oxododecanoyl-[acyl-carrier protein] + H+ + NADPH <-> (R)-3-Hydroxydodecanoyl-[acyl-carrier protein] + NADP+  (cytosol)
   Genes: WP_027872923.1 or WP_027872927.1 or WP_027873160.1 or WP_027873524.1 or WP_027873557.1 or WP_027873800.1 or WP_027873856.1 or WP_027874924.1

18. 3-hydroxyacyl-[acyl-carrier-protein] dehydratase (n-C12:0), EC 4.2.1.59
   (R)-3-Hydroxydodecanoyl-[acyl-carrier protein] -> H2O + Trans-Dodec-2-enoyl-[acyl-carrier protein]  (cytosol)
   Genes: WP_027873618.1 or WP_027874895.1

19. Enoyl-[acyl-carrier-protein] reductase (NADH) (n-C12:0), EC 2.3.1.-
   H+ + NADH + Trans-Dodec-2-enoyl-[acyl-carrier protein] -> Dodecanoyl-ACP (n-C12:0ACP) + NAD+  (cytosol)
   Genes: WP_027872965.1

20. 3-oxoacyl-[acyl-carrier-protein] synthase (n-C14:0), EC 2.3.1.86
   Dodecanoyl-ACP (n-C12:0ACP) + H+ + Malonyl-[acyl-carrier protein] -> 3-Oxotetradecanoyl-[acyl-carrier protein] + Acyl carrier protein + CO2  (cytosol)
   Genes: WP_027873287.1 or WP_027873799.1 or WP_027874894.1

21. 3-oxoacyl-[acyl-carrier-protein] reductase (n-C14:0), EC 2.3.1.86
   3-Oxotetradecanoyl-[acyl-carrier protein] + H+ + NADPH <-> (R)-3-Hydroxytetradecanoyl-[acyl-carrier protein] + NADP+  (cytosol)
   Genes: WP_027872923.1 or WP_027872927.1 or WP_027873160.1 or WP_027873524.1 or WP_027873557.1 or WP_027873800.1 or WP_027873856.1 or WP_027874924.1

22. 3-hydroxyacyl-[acyl-carrier-protein] dehydratase (n-C14:0), EC 4.2.1.59
   (R)-3-Hydroxytetradecanoyl-[acyl-carrier protein] -> H2O + Trans-Tetradec-2-enoyl-[acyl-carrier protein]  (cytosol)
   Genes: WP_027873618.1 or WP_027874895.1

23. Enoyl-[acyl-carrier-protein] reductase (NADH) (n-C14:0), EC 2.3.1.-
   H+ + NADH + Trans-Tetradec-2-enoyl-[acyl-carrier protein] -> Myristoyl-ACP (n-C14:0ACP) + NAD+  (cytosol)
   Genes: WP_027872965.1

24. 3-oxoacyl-[acyl-carrier-protein] synthase (n-C16:0), EC 2.3.1.86
   H+ + Malonyl-[acyl-carrier protein] + Myristoyl-ACP (n-C14:0ACP) -> 3-Oxohexadecanoyl-[acyl-carrier protein] + Acyl carrier protein + CO2  (cytosol)
   Genes: WP_027873287.1 or WP_027873799.1 or WP_027874894.1

25. 3-oxoacyl-[acyl-carrier-protein] reductase (n-C16:0), EC 2.3.1.86
   3-Oxohexadecanoyl-[acyl-carrier protein] + H+ + NADPH <-> R-3-hydroxypalmitoyl-[acyl-carrier protein] + NADP+  (cytosol)
   Genes: WP_027872923.1 or WP_027872927.1 or WP_027873160.1 or WP_027873524.1 or WP_027873557.1 or WP_027873800.1 or WP_027873856.1 or WP_027874924.1

26. 3-hydroxyacyl-[acyl-carrier-protein] dehydratase (n-C16:0), EC 4.2.1.59
   R-3-hydroxypalmitoyl-[acyl-carrier protein] -> H2O + Trans-Hexadec-2-enoyl-[acyl-carrier protein]  (cytosol)
   Genes: WP_027873618.1 or WP_027874895.1

27. Enoyl-[acyl-carrier-protein] reductase (NADH) (n-C16:0), EC 1.3.1.9
   H+ + NADH + Trans-Hexadec-2-enoyl-[acyl-carrier protein] -> NAD+ + Palmitoyl-ACP (n-C16:0ACP)  (cytosol)
   Genes: WP_027872965.1

28. 3-oxoacyl-[acyl-carrier-protein] synthase (n-C18:0), EC 2.3.1.41
   H+ + Malonyl-[acyl-carrier protein] + Palmitoyl-ACP (n-C16:0ACP) -> 3-Oxooctadecanoyl-[acyl-carrier protein] + Acyl carrier protein + CO2  (cytosol)
   Genes: WP_027873287.1 or WP_027873799.1 or WP_027874894.1

29. 3-oxoacyl-[acyl-carrier-protein] reductase (n-C18:0), EC 1.1.1.100
   3-Oxooctadecanoyl-[acyl-carrier protein] + H+ + NADPH <-> (R)-3-Hydroxyoctadecanoyl-[acyl-carrier protein] + NADP+  (cytosol)
   Genes: WP_027872923.1 or WP_027872927.1 or WP_027873160.1 or WP_027873524.1 or WP_027873557.1 or WP_027873800.1 or WP_027873856.1 or WP_027874924.1

30. 3-hydroxyacyl-[acyl-carrier-protein] dehydratase (n-C18:0), EC 4.2.1.61
   (R)-3-Hydroxyoctadecanoyl-[acyl-carrier protein] -> H2O + Trans-octadec-2-enoyl-[acyl-carrier protein]  (cytosol)
   Genes: WP_027873618.1 or WP_027874895.1

31. Enoyl-[acyl-carrier-protein] reductase (NADH) (n-C18:0), EC 1.3.1.9
   H+ + NADH + Trans-octadec-2-enoyl-[acyl-carrier protein] -> NAD+ + Octadecanoyl-ACP (n-C18:0ACP)  (cytosol)
   Genes: WP_027872965.1

32. Acyl-[acyl-carrier-protein] synthetase (n-C14:0), EC 6.2.1.20
   Acyl carrier protein + ATP + Tetradecanoate (n-C14:0) -> AMP + Myristoyl-ACP (n-C14:0ACP) + Diphosphate  (cytosol)
   Genes: WP_051171222.1

33. Fatty-acyl-ACP hydrolase, EC 3.1.2.14
   H2O + Myristoyl-ACP (n-C14:0ACP) -> Acyl carrier protein + H+ + Tetradecanoate (n-C14:0)  (cytosol)
   Genes: WP_051171029.1

34. Acyl-[acyl-carrier-protein] synthetase  (n-C14:1), EC 6.2.1.20
   Acyl carrier protein + ATP + Tetradecenoate (n-C14:1) -> AMP + Diphosphate + Cis-tetradec-7-enoyl-[acyl-carrier protein] (n-C14:1)  (cytosol)
   Genes: WP_051171222.1

35. 3-oxoacyl-[acyl-carrier-protein] synthase (n-C16:1), EC 2.3.1.41
   H+ + Malonyl-[acyl-carrier protein] + Cis-tetradec-7-enoyl-[acyl-carrier protein] (n-C14:1) -> 3-oxo-cis-palm-9-eoyl-[acyl-carrier protein] + Acyl carrier protein + CO2  (cytosol)
   Genes: WP_027873287.1 or WP_027874894.1

36. 3-oxoacyl-[acyl-carrier-protein] reductase (n-C16:1), EC 1.1.1.100
   3-oxo-cis-palm-9-eoyl-[acyl-carrier protein] + H+ + NADPH -> (R)-3-hydroxy-cis-palm-9-eoyl-[acyl-carrier protein] + NADP+  (cytosol)
   Genes: WP_027872923.1 or WP_027872927.1 or WP_027873160.1 or WP_027873524.1 or WP_027873557.1 or WP_027873800.1 or WP_027873856.1 or WP_027874924.1

37. 3-hydroxyacyl-[acyl-carrier-protein] dehydratase (n-C16:1), EC 4.2.1.61
   (R)-3-hydroxy-cis-palm-9-eoyl-[acyl-carrier protein] -> H2O + Trans-3-cis-9-palmitoleoyl-[acyl-carrier protein]  (cytosol)
   Genes: WP_027873618.1 or WP_027874895.1

38. Enoyl-[acyl-carrier-protein] reductase (NADH) (n-C16:1), EC 1.3.1.9
   H+ + NADH + Trans-3-cis-9-palmitoleoyl-[acyl-carrier protein] -> Cis-hexadec-9-enoyl-[acyl-carrier protein] (n-C16:1) + NAD+  (cytosol)
   Genes: WP_027872965.1

39. 3-oxoacyl-[acyl-carrier-protein] synthase (n-C18:1), EC 2.3.1.179
   H+ + Cis-hexadec-9-enoyl-[acyl-carrier protein] (n-C16:1) + Malonyl-[acyl-carrier protein] -> 3-oxo-cis-vacc-11-enoyl-[acyl-carrier protein] + Acyl carrier protein + CO2  (cytosol)
   Genes: WP_027873287.1 or WP_027873799.1 or WP_027874894.1

40. 3-oxoacyl-[acyl-carrier-protein] reductase (n-C18:1), EC 1.1.1.100
   3-oxo-cis-vacc-11-enoyl-[acyl-carrier protein] + H+ + NADPH -> (R)-3-hydroxy-cis-vacc-11-enoyl-[acyl-carrier protein] + NADP+  (cytosol)
   Genes: WP_027872923.1 or WP_027872927.1 or WP_027873160.1 or WP_027873524.1 or WP_027873557.1 or WP_027873800.1 or WP_027873856.1 or WP_027874924.1

41. 3-hydroxyacyl-[acyl-carrier-protein] dehydratase (n-C18:1), EC 4.2.1.61
   (R)-3-hydroxy-cis-vacc-11-enoyl-[acyl-carrier protein] -> H2O + Trans-3-cis-11-vacceoyl-[acyl-carrier protein]  (cytosol)
   Genes: WP_027873618.1 or WP_027874895.1

42. Enoyl-[acyl-carrier-protein] reductase (NADH) (n-C18:1), EC 1.3.1.9
   H+ + NADH + Trans-3-cis-11-vacceoyl-[acyl-carrier protein] -> NAD+ + Cis-octadec-11-enoyl-[acyl-carrier protein] (n-C18:1)  (cytosol)
   Genes: WP_027872965.1

43. Acyl-[acyl-carrier-protein] synthetase  (n-C16:0), EC 6.2.1.20
   Acyl carrier protein + ATP + Hexadecanoate (n-C16:0) -> AMP + Palmitoyl-ACP (n-C16:0ACP) + Diphosphate  (cytosol)
   Genes: WP_051171222.1

44. Fatty-acyl-ACP hydrolase, EC 3.1.2.14
   H2O + Palmitoyl-ACP (n-C16:0ACP) -> Acyl carrier protein + H+ + Hexadecanoate (n-C16:0)  (cytosol)
   Genes: WP_051171029.1

45. Acyl-[acyl-carrier-protein] synthetase  (n-C16:1)
   Acyl carrier protein + ATP + Hexadecenoate (n-C16:1) -> AMP + Cis-hexadec-9-enoyl-[acyl-carrier protein] (n-C16:1) + Diphosphate  (cytosol)
   Genes: WP_051171222.1

46. Fatty-acyl-ACP hydrolase, EC 3.1.2.14
   H2O + Cis-hexadec-9-enoyl-[acyl-carrier protein] (n-C16:1) -> Acyl carrier protein + H+ + Hexadecenoate (n-C16:1)  (cytosol)
   Genes: WP_051171029.1

47. Acyl-[acyl-carrier-protein] synthetase  (n-C18:1)
   Acyl carrier protein + ATP + Octadecenoate (n-C18:1) -> AMP + Cis-octadec-11-enoyl-[acyl-carrier protein] (n-C18:1) + Diphosphate  (cytosol)
   Genes: WP_051171222.1

48. Acyl-[acyl-carrier-protein] synthetase  (n-C18:0), EC 6.2.1.20
   Acyl carrier protein + ATP + Octadecanoate (n-C18:0) -> AMP + Octadecanoyl-ACP (n-C18:0ACP) + Diphosphate  (cytosol)
   Genes: WP_051171222.1

49. Acyl-[acyl-carrier-protein] synthetase  (n-C12:0), EC 6.2.1.
   Acyl carrier protein + ATP + Dodecanoate (n-C12:0) -> AMP + Dodecanoyl-ACP (n-C12:0ACP) + Diphosphate  (cytosol)
   Genes: WP_051171222.1

50. Fatty-acyl-ACP hydrolase, EC 3.1.2.21
   Dodecanoyl-ACP (n-C12:0ACP) + H2O -> Acyl carrier protein + Dodecanoate (n-C12:0) + H+  (cytosol)
   Genes: WP_051171029.1

51. Acyl-[acyl-carrier-protein] synthetase  (n-C10:0), EC 6.2.1.20
   Acyl carrier protein + ATP + Decanoate (n-C10:0) -> AMP + Decanoyl-ACP (n-C10:0ACP) + Diphosphate  (cytosol)
   Genes: WP_051171222.1

52. Fatty-acyl-ACP hydrolase, EC 3.1.2.21
   Decanoyl-ACP (n-C10:0ACP) + H2O -> Acyl carrier protein + Decanoate (n-C10:0) + H+  (cytosol)
   Genes: WP_051171029.1

53. Acyl-[acyl-carrier-protein] synthetase  (n-C8:0), EC 6.2.1.
   Acyl carrier protein + ATP + Octanoate (n-C8:0) -> AMP + Octanoyl-ACP (n-C8:0ACP) + Diphosphate  (cytosol)
   Genes: WP_051171222.1

54. Fatty-acyl-ACP hydrolase, EC 3.1.2.21
   H2O + Octanoyl-ACP (n-C8:0ACP) -> Acyl carrier protein + H+ + Octanoate (n-C8:0)  (cytosol)
   Genes: WP_051171029.1

55. Fatty-acyl-ACP hydrolase, EC 3.1.2.14
   H2O + Cis-tetradec-7-enoyl-[acyl-carrier protein] (n-C14:1) -> Acyl carrier protein + H+ + Tetradecenoate (n-C14:1)  (cytosol)
   Genes: WP_051171029.1

56. Trans-2-decenoyl-ACP isomerase
   Trans-Dec-2-enoyl-[acyl-carrier protein] <-> Cis-dec-3-enoyl-[acyl-carrier protein] (n-C10:1)  (cytosol)
   Genes: WP_027874895.1

57. 3-oxoacyl-[acyl-carrier-protein] synthase (n-C12:1), EC 2.3.1.41
   Cis-dec-3-enoyl-[acyl-carrier protein] (n-C10:1) + H+ + Malonyl-[acyl-carrier protein] -> 3-oxo-cis-dodec-5-enoyl-[acyl-carrier protein] + Acyl carrier protein + CO2  (cytosol)
   Genes: WP_027873287.1 or WP_027874894.1

58. 3-oxoacyl-[acyl-carrier-protein] reductase (n-C12:1), EC 1.1.1.100
   3-oxo-cis-dodec-5-enoyl-[acyl-carrier protein] + H+ + NADPH -> (R)-3-hydroxy-cis-dodec-5-enoyl-[acyl-carrier protein] + NADP+  (cytosol)
   Genes: WP_027872923.1 or WP_027872927.1 or WP_027873160.1 or WP_027873524.1 or WP_027873557.1 or WP_027873800.1 or WP_027873856.1 or WP_027874924.1

59. 3-hydroxyacyl-[acyl-carrier-protein] dehydratase (n-C12:1), EC 4.2.1.61
   (R)-3-hydroxy-cis-dodec-5-enoyl-[acyl-carrier protein] -> H2O + Trans-3-cis-5-dodecenoyl-[acyl-carrier protein]  (cytosol)
   Genes: WP_027873618.1 or WP_027874895.1

60. Enoyl-[acyl-carrier-protein] reductase (NADH) (n-C12:1), EC 1.3.1.9
   H+ + NADH + Trans-3-cis-5-dodecenoyl-[acyl-carrier protein] -> Cis-dodec-5-enoyl-[acyl-carrier protein] (n-C12:1) + NAD+  (cytosol)
   Genes: WP_027872965.1

61. 3-oxoacyl-[acyl-carrier-protein] synthase (n-C14:1), EC 2.3.1.41
   Cis-dodec-5-enoyl-[acyl-carrier protein] (n-C12:1) + H+ + Malonyl-[acyl-carrier protein] -> 3-oxo-cis-myristol-7-eoyl-[acyl-carrier protein] + Acyl carrier protein + CO2  (cytosol)
   Genes: WP_027873287.1 or WP_027874894.1

62. 3-oxoacyl-[acyl-carrier-protein] reductase (n-C14:1), EC 1.1.1.100
   3-oxo-cis-myristol-7-eoyl-[acyl-carrier protein] + H+ + NADPH -> (R)-3-hydroxy-cis-myristol-7-eoyl-[acyl-carrier protein] + NADP+  (cytosol)
   Genes: WP_027872923.1 or WP_027872927.1 or WP_027873160.1 or WP_027873524.1 or WP_027873557.1 or WP_027873800.1 or WP_027873856.1 or WP_027874924.1

63. 3-hydroxyacyl-[acyl-carrier-protein] dehydratase (n-C14:1), EC 4.2.1.61
   (R)-3-hydroxy-cis-myristol-7-eoyl-[acyl-carrier protein] -> H2O + Trans-3-cis-7-myristoleoyl-[acyl-carrier protein]  (cytosol)
   Genes: WP_027873618.1 or WP_027874895.1

64. Enoyl-[acyl-carrier-protein] reductase (NADH) (n-C14:1), EC 1.3.1.9
   H+ + NADH + Trans-3-cis-7-myristoleoyl-[acyl-carrier protein] -> NAD+ + Cis-tetradec-7-enoyl-[acyl-carrier protein] (n-C14:1)  (cytosol)
   Genes: WP_027872965.1

65. D-alanine-D-alanine ligase (reversible), EC 6.3.2.4
   2 D-Alanine + ATP <-> ADP + D-Alanyl-D-alanine + H+ + Phosphate  (cytosol)
   Genes: WP_027874534.1

66. UDP-N-acetylmuramoyl-L-alanyl-D-glutamyl-meso-2,6-diaminopimeloyl-D-alanyl-D-alanine synthetase, EC 6.3.2.10
   D-Alanyl-D-alanine + ATP + UDP-N-acetylmuramoyl-L-alanyl-D-gamma-glutamyl-meso-2,6-diaminopimelate -> ADP + H+ + Phosphate + UDP-N-acetylmuramoyl-L-alanyl-D-glutamyl-meso-2,6-diaminopimeloyl-D-alanyl-D-alanine  (cytosol)
   Genes: WP_027874540.1

67. Phospho-N-acetylmuramoyl-pentapeptide-transferase (meso-2,6-diaminopimelate), EC 2.7.8.13
   Undecaprenyl phosphate + UDP-N-acetylmuramoyl-L-alanyl-D-glutamyl-meso-2,6-diaminopimeloyl-D-alanyl-D-alanine -> Undecaprenyl-diphospho-N-acetylmuramoyl-L-alanyl-D-glutamyl-meso-2,6-diaminopimeloyl-D-alanyl-D-alanine + UMP  (cytosol)
   Genes: WP_027874539.1

68. UDP-N-acetylglucosamine-N-acetylmuramyl-(pentapeptide)pyrophosphoryl-undecaprenol N-acetylglucosamine transferase, EC 2.4.1.227
   UDP-N-acetyl-D-glucosamine + Undecaprenyl-diphospho-N-acetylmuramoyl-L-alanyl-D-glutamyl-meso-2,6-diaminopimeloyl-D-alanyl-D-alanine -> H+ + Undecaprenyl-diphospho-N-acetylmuramoyl-(N-acetylglucosamine)-L-ala-D-glu-meso-2,6-diaminopimeloyl-D-ala-D-ala + UDP  (cytosol)
   Genes: WP_027874536.1

69. Fatty-acid-CoA ligase (decanoate transport via vectoral Co-A coupling)
   ATP [cytosol] + CoA [cytosol] + Decanoate (n-C10:0) [periplasm] + H+ [periplasm] -> AMP [cytosol] + Decanoyl-CoA (n-C10:0CoA) [cytosol] + H+ [cytosol] + Diphosphate [cytosol]
   Genes: WP_027872939.1 or WP_027874632.1 or WP_027874654.1 or WP_036255960.1 or WP_084497888.1 or WP_084497895.1

70. Fatty-acid-CoA thioesterase (decanoate), EC 3.1.2.2
   Decanoyl-CoA (n-C10:0CoA) + H2O -> CoA + Decanoate (n-C10:0) + H+  (cytosol)

71. Fatty-acid-CoA ligase (dodecanoate transport via vectoral Co-A coupling)
   ATP [cytosol] + CoA [cytosol] + Dodecanoate (n-C12:0) [periplasm] + H+ [periplasm] -> AMP [cytosol] + Dodecanoyl-CoA (n-C12:0CoA) [cytosol] + H+ [cytosol] + Diphosphate [cytosol]
   Genes: WP_027872939.1 or WP_027874632.1 or WP_027874654.1 or WP_036255960.1 or WP_084497888.1 or WP_084497895.1

72. Fatty-acid-CoA ligase (tetradecanoate transport via vectoral Co-A coupling)
   ATP [cytosol] + CoA [cytosol] + H+ [periplasm] + Tetradecanoate (n-C14:0) [periplasm] -> AMP [cytosol] + H+ [cytosol] + Diphosphate [cytosol] + Tetradecanoyl-CoA (n-C14:0CoA) [cytosol]
   Genes: WP_027872939.1 or WP_027874632.1 or WP_027874654.1 or WP_036255960.1 or WP_084497888.1 or WP_084497895.1

73. Fatty-acid-CoA thioesterase (tetradecanoate), EC 3.1.2.2
   H2O + Tetradecanoyl-CoA (n-C14:0CoA) -> CoA + H+ + Tetradecanoate (n-C14:0)  (cytosol)
   Genes: WP_027874832.1

74. Fatty-acid-CoA ligase (tetradecenoate transport via vectoral Co-A coupling)
   ATP [cytosol] + CoA [cytosol] + H+ [periplasm] + Tetradecenoate (n-C14:1) [periplasm] -> AMP [cytosol] + H+ [cytosol] + Diphosphate [cytosol] + Tetradecenoyl-CoA (n-C14:1CoA) [cytosol]
   Genes: WP_027874632.1 or WP_036255960.1 or WP_084497888.1 or WP_084497895.1

75. Fatty-acid-CoA ligase (hexadecanoate transport via vectoral Co-A coupling)
   ATP [cytosol] + CoA [cytosol] + H+ [periplasm] + Hexadecanoate (n-C16:0) [periplasm] -> AMP [cytosol] + H+ [cytosol] + Palmitoyl-CoA (n-C16:0CoA) [cytosol] + Diphosphate [cytosol]
   Genes: WP_027872939.1 or WP_027874632.1 or WP_027874654.1 or WP_036255960.1 or WP_084497888.1 or WP_084497895.1

76. Fatty-acid-CoA thioesterase (hexadecanoate), EC 3.1.2.22
   H2O + Palmitoyl-CoA (n-C16:0CoA) -> CoA + H+ + Hexadecanoate (n-C16:0)  (cytosol)
   Genes: WP_027874832.1

77. Fatty-acid-CoA ligase (hexadecenoate transport via vectoral Co-A coupling)
   ATP [cytosol] + CoA [cytosol] + H+ [periplasm] + Hexadecenoate (n-C16:1) [periplasm] -> AMP [cytosol] + H+ [cytosol] + Hexadecenoyl-CoA (n-C16:1CoA) [cytosol] + Diphosphate [cytosol]
   Genes: WP_027874632.1 or WP_036255960.1 or WP_084497888.1 or WP_084497895.1

78. Fatty-acid-CoA thioesterase (hexadecenoate)
   H2O + Hexadecenoyl-CoA (n-C16:1CoA) -> CoA + H+ + Hexadecenoate (n-C16:1)  (cytosol)
   Genes: WP_027874832.1

79. Fatty-acid-CoA ligase (octadecanoate transport via vectoral Co-A coupling)
   ATP [cytosol] + CoA [cytosol] + H+ [periplasm] + Octadecanoate (n-C18:0) [periplasm] -> AMP [cytosol] + H+ [cytosol] + Diphosphate [cytosol] + Stearoyl-CoA (n-C18:0CoA) [cytosol]
   Genes: WP_027874632.1 or WP_036255960.1 or WP_084497888.1 or WP_084497895.1

80. Fatty-acid-CoA ligase (octadecenoate transport via vectoral Co-A coupling)
   ATP [cytosol] + CoA [cytosol] + H+ [periplasm] + Octadecenoate (n-C18:1) [periplasm] -> AMP [cytosol] + H+ [cytosol] + Octadecenoyl-CoA (n-C18:1CoA) [cytosol] + Diphosphate [cytosol]
   Genes: WP_027874632.1 or WP_036255960.1 or WP_084497888.1 or WP_084497895.1

81. Fatty-acid-CoA ligase (hexanoate transport via vectoral Co-A coupling)
   ATP [cytosol] + CoA [cytosol] + H+ [periplasm] + Hexanoate (n-C6:0) [periplasm] -> AMP [cytosol] + H+ [cytosol] + Hexanoyl-CoA (n-C6:0CoA) [cytosol] + Diphosphate [cytosol]
   Genes: WP_027872939.1 or WP_027874632.1 or WP_027874654.1 or WP_036255960.1 or WP_084497888.1 or WP_084497895.1

82. Fatty-acid-CoA ligase (octanoate transport via vectoral Co-A coupling)
   ATP [cytosol] + CoA [cytosol] + H+ [periplasm] + Octanoate (n-C8:0) [periplasm] -> AMP [cytosol] + H+ [cytosol] + Octanoyl-CoA (n-C8:0CoA) [cytosol] + Diphosphate [cytosol]
   Genes: WP_027872939.1 or WP_027874632.1 or WP_027874654.1 or WP_036255960.1 or WP_084497888.1 or WP_084497895.1

83. Fatty-acid-CoA thioesterase (octanoate)
   H2O + Octanoyl-CoA (n-C8:0CoA) -> CoA + H+ + Octanoate (n-C8:0)  (cytosol)

84. Glucosamine-1-phosphate N-acetyltransferase, EC 2.3.1.157
   Acetyl-CoA + D-Glucosamine 1-phosphate -> N-Acetyl-D-glucosamine 1-phosphate + CoA + H+  (cytosol)
   Genes: WP_027874982.1

85. UDP-N-acetylglucosamine diphosphorylase, EC 2.7.7.23
   N-Acetyl-D-glucosamine 1-phosphate + H+ + UTP -> Diphosphate + UDP-N-acetyl-D-glucosamine  (cytosol)
   Genes: WP_027874982.1

86. UDP-N-acetylglucosamine 1-carboxyvinyltransferase, EC 2.5.1.7
   Phosphoenolpyruvate + UDP-N-acetyl-D-glucosamine -> Phosphate + UDP-N-acetyl-3-O-(1-carboxyvinyl)-D-glucosamine  (cytosol)
   Genes: WP_027874561.1

87. UDP-N-acetylenolpyruvoylglucosamine reductase, EC 1.3.1.98
   H+ + NADPH + UDP-N-acetyl-3-O-(1-carboxyvinyl)-D-glucosamine -> NADP+ + UDP-N-acetylmuramate  (cytosol)
   Genes: WP_027872578.1

88. UDP-N-acetylmuramoyl-L-alanine synthetase, EC 6.3.2.8
   L-Alanine + ATP + UDP-N-acetylmuramate -> ADP + H+ + Phosphate + UDP-N-acetylmuramoyl-L-alanine  (cytosol)
   Genes: WP_027874535.1

89. UDP-N-acetylmuramoyl-L-alanyl-D-glutamate synthetase, EC 6.3.2.9
   ATP + D-Glutamate + UDP-N-acetylmuramoyl-L-alanine -> ADP + H+ + Phosphate + UDP-N-acetylmuramoyl-L-alanyl-D-glutamate  (cytosol)
   Genes: WP_027874538.1

90. UDP-N-acetylmuramoyl-L-alanyl-D-glutamyl-meso-2,6-diaminopimelate synthetase, EC 6.3.2.13
   Meso-2,6-Diaminoheptanedioate + ATP + UDP-N-acetylmuramoyl-L-alanyl-D-glutamate -> ADP + H+ + Phosphate + UDP-N-acetylmuramoyl-L-alanyl-D-gamma-glutamyl-meso-2,6-diaminopimelate  (cytosol)
   Genes: WP_084498054.1

91. Alpha-D-glucose cytidylyltransferase, EC 2.7.7.33
   CTP + D-Glucose 1-phosphate + H+ <-> Diphosphate + CDP-glucose  (cytosol)

92. CDP glucose 4 6 dehydratase, EC 4.2.1.45
   CDP-glucose -> H2O + CDP-4-dehydro-6-deoxy-D-glucose  (cytosol)

93. CDP 4 dehydro 6 deoxyglucose reductase
   H+ + NADH + CDP-4-dehydro-6-deoxy-D-glucose -> H2O + NAD+ + CDP-4-dehydro-3-6-dideoxy-D-glucose  (cytosol)

94. CDP abequose synthase
   H+ + NADH + CDP-4-dehydro-3-6-dideoxy-D-glucose -> NAD+ + CDP-abequose  (cytosol)

95. Abequosyl transferase
   CDP-abequose + Undecaprenyl diphosphate galactose-rhamnose-mannose -> CDP + H+ + Undecaprenyl diphosphate galactose-rhamnose-mannose-abequose  (cytosol)

96. O-antigen Acetyl-Transferase
   Acetyl-CoA + Undecaprenyl diphosphate galactose-rhamnose-mannose-abequose -> CoA + Undecaprenyl diphosphate galactose-rhamnose-mannose-abequose-acetyl  (cytosol)

97. Glucose-1-phosphate thymidylyltransferase, EC 2.7.7.24
   DTTP + D-Glucose 1-phosphate + H+ -> DTDPglucose + Diphosphate  (cytosol)
   Genes: WP_027874915.1 or WP_027875187.1

98. DTDPglucose 4,6-dehydratase, EC 4.2.1.46
   DTDPglucose -> DTDP-4-dehydro-6-deoxy-D-glucose + H2O  (cytosol)
   Genes: WP_027874914.1 or WP_027875188.1

99. DTDP-4-dehydrorhamnose 3,5-epimerase, EC 5.1.3.13
   DTDP-4-dehydro-6-deoxy-D-glucose -> DTDP-4-dehydro-6-deoxy-L-mannose  (cytosol)
   Genes: WP_027875186.1

100. DTDP-4-dehydrorhamnose reductase, EC 1.1.1.133
   DTDP-4-dehydro-6-deoxy-L-mannose + H+ + NADPH -> DTDP-L-rhamnose + NADP+  (cytosol)
   Genes: WP_027874803.1 or WP_027875185.1

101. Rhamnosyl transferase
   DTDP-L-rhamnose + Undecaprenyl diphosphate galactose -> DTDP + H+ + Undecaprenyl diphosphate galactose-rhamnose  (cytosol)

102. Mannosyl transferase
   GDP-D-mannose + Undecaprenyl diphosphate galactose-rhamnose -> GDP + H+ + Undecaprenyl diphosphate galactose-rhamnose-mannose  (cytosol)

103. UTP-glucose-1-phosphate uridylyltransferase (irreversible), EC 2.7.7.9
   D-Glucose 1-phosphate + H+ + UTP -> Diphosphate + UDPglucose  (cytosol)
   Genes: WP_027874896.1

104. UDPglucose 6-dehydrogenase, EC 1.1.1.22
   H2O + 2 NAD+ + UDPglucose -> 3 H+ + 2 NADH + UDP-D-glucuronate  (cytosol)
   Genes: WP_027875184.1

105. Glutamine-fructose-6-phosphate transaminase, EC 2.6.1.16
   D-Fructose 6-phosphate + L-Glutamine -> D-Glucosamine 6-phosphate + L-Glutamate  (cytosol)
   Genes: WP_027874981.1

106. Phosphoglucosamine mutase, EC 5.4.2.10
   D-Glucosamine 1-phosphate <-> D-Glucosamine 6-phosphate  (cytosol)
   Genes: WP_027874154.1

107. Glutamate racemase, EC 5.1.1.3
   D-Glutamate <-> L-Glutamate  (cytosol)
   Genes: WP_084497929.1

108. Mannose-1-phosphate guanylyltransferase (GDP), EC 2.7.7.22
   GDP + H+ + D-Mannose 1-phosphate -> GDP-D-mannose + Phosphate  (cytosol)
   Genes: WP_027874260.1 or WP_027875183.1

109. Myo-inositol 1-phosphatase, EC 3.1.3.25
   H2O + 1D-myo-Inositol 1-phosphate -> Myo-Inositol + Phosphate  (cytosol)
   Genes: WP_027875020.1

110. Phospholipase A (phosphatidylglycerol)
   H2O + 0.02 Phosphatidylglycerol (Ecoli) -> H+ + 0.36 Hexadecanoate (n-C16:0) + 0.07 Hexadecenoate (n-C16:1) + 0.5 Octadecenoate (n-C18:1) + 0.02 Tetradecanoate (n-C14:0) + 0.05 Tetradecenoate (n-C14:1) + 0.02 Acyl-glycerophosphoglycerol (E.coli)  (cytosol)
   Genes: WP_027874496.1

111. Lysophospholipase L (acyl-glycerophosphoglycerol)
   H2O + 0.02 Acyl-glycerophosphoglycerol (E.coli) -> Glycerophosphoglycerol + H+ + 0.36 Hexadecanoate (n-C16:0) + 0.07 Hexadecenoate (n-C16:1) + 0.5 Octadecenoate (n-C18:1) + 0.02 Tetradecanoate (n-C14:0) + 0.05 Tetradecenoate (n-C14:1)  (cytosol)

112. Undecaprenyl-diphosphatase
   H2O + Undecaprenyl diphosphate -> H+ + Phosphate + Undecaprenyl phosphate  (cytosol)
   Genes: WP_027872785.1

113. Undecaprenol-phosphate galactosephosphotransferase
   2 H+ + Undecaprenyl phosphate + UDPgalactose -> UMP + Undecaprenyl diphosphate galactose  (cytosol)

114. Undecaprenyl-diphosphatase (periplasm)
   H2O + Undecaprenyl diphosphate -> H+ + Phosphate + Undecaprenyl phosphate  (extracellular space)
   Genes: WP_027872785.1

Genes: WP_027873618.1, WP_027874895.1, WP_027872923.1, WP_027872927.1, WP_027873160.1, WP_027873524.1, WP_027873557.1, WP_027873800.1, WP_027873856.1, WP_027874924.1, WP_027873287.1, WP_027873799.1, WP_027874894.1, WP_051171222.1, WP_027874534.1, WP_027872965.1, WP_051171029.1, WP_027874832.1, WP_027872939.1, WP_027874632.1, WP_027874654.1, WP_036255960.1, WP_084497888.1, WP_084497895.1, WP_027874982.1, WP_027874915.1, WP_027875187.1, WP_027874896.1, WP_027874981.1, WP_084497929.1, WP_027874260.1, WP_027875183.1, WP_027875020.1, WP_027874539.1, WP_027874154.1, WP_027874496.1, WP_027875186.1, WP_027874803.1, WP_027875185.1, WP_027874914.1, WP_027875188.1, WP_084498054.1, WP_027874561.1, WP_027874536.1, WP_027874538.1, WP_027874535.1, WP_027872578.1, WP_027872785.1, WP_027875184.1, WP_027874540.1

Subsystem: Cell Envelope Biosynthesis